Pathway: Vitamin B6 metabolism - Nicotiana tabacum (common tobacco)
KEGG pathway nta00750
Organism: Nicotiana tabacum (common tobacco) (Eukaryotes > Plants > Eudicots > Nightshade family)
Projected from a reference pathway through KEGG orthologs, so not all of it need apply to this organism.
Class: Metabolism > Metabolism of cofactors and vitamins

## Reactions
- 2-Oxo-3-hydroxy-4-phosphobutanoate <=> O-Phospho-4-hydroxy-L-threonine. O-Phospho-4-hydroxy-L-threonine + 2-Oxoglutarate <=> 2-Oxo-3-hydroxy-4-phosphobutanoate + L-Glutamate (R05085, EC 2.6.1.52). Catalysed by phosphoserine aminotransferase: 107777146, 107804364.
- Pyridoxine phosphate => Pyridoxal phosphate. Pyridoxine phosphate + Oxygen <=> Hydrogen peroxide + Pyridoxal phosphate (R00278, EC 1.4.3.5). Catalysed by pyridoxamine 5'-phosphate oxidase: 107760107, 107790400; pyridoxal 5'-phosphate synthase / NAD(P)H-hydrate epimerase: 107759856, 107806353, 107826837.
- D-Ribose 5-phosphate + D-Glyceraldehyde 3-phosphate + L-Glutamine => Pyridoxal phosphate. D-Ribose 5-phosphate + D-Glyceraldehyde 3-phosphate + L-Glutamine <=> Pyridoxal phosphate + L-Glutamate + 3 H2O + Orthophosphate (R10089, EC 4.3.3.6). Catalysed by pyridoxal 5'-phosphate synthase pdxS subunit: 107769831, 107805188, Pdx1-A (107807313), 107819695; pyridoxal 5'-phosphate synthase pdxT subunit: Pdx2 (107760531), 107780413, 107800120.
- O-Phospho-4-hydroxy-L-threonine => 4-Hydroxy-L-threonine. O-Phospho-4-hydroxy-L-threonine + H2O <=> 4-Hydroxy-L-threonine + Orthophosphate (R05086, EC 4.2.3.1). Catalysed by threonine synthase: 107767400, 107771544, 107785910, 107798068, 107803812, 107818452.
- Pyridoxine <=> Pyridoxal. Pyridoxine + NADP+ <=> Pyridoxal + NADPH + H+ (R01708, EC 1.1.1.65). Catalysed by pyridoxine 4-dehydrogenase: 107768132, 107810859.
- Pyridoxal => Pyridoxal phosphate. ATP + Pyridoxal <=> ADP + Pyridoxal phosphate (R00174, EC 2.7.1.35). Catalysed by pyridoxine kinase: 107781750, 107793750.
- Pyridoxal phosphate => Pyridoxal. Pyridoxal phosphate + H2O <=> Pyridoxal + Orthophosphate (R00173, EC 3.1.3.74). Catalysed by pyridoxal phosphate phosphatase PHOSPHO2: 107764795, psi14B (107770164), 107795066, 107808981, 107817132.
- Pyridoxine <=> Pyridoxal. Pyridoxine + Oxygen <=> Pyridoxal + Hydrogen peroxide (R01711, EC 1.4.3.5). Catalysed by pyridoxamine 5'-phosphate oxidase: 107760107, 107790400; pyridoxal 5'-phosphate synthase / NAD(P)H-hydrate epimerase: 107759856, 107806353, 107826837.
- Pyridoxine => Pyridoxine phosphate. ATP + Pyridoxine <=> ADP + Pyridoxine phosphate (R01909, EC 2.7.1.35). Catalysed by pyridoxine kinase: 107781750, 107793750.
- Pyridoxine phosphate => Pyridoxine. Pyridoxine + Orthophosphate <=> Pyridoxine phosphate + H2O (R01911, EC 3.1.3.74). Catalysed by pyridoxal phosphate phosphatase PHOSPHO2: 107764795, psi14B, 107795066, 107808981, 107817132.
- Pyridoxamine phosphate => Pyridoxal phosphate. Pyridoxamine phosphate + H2O + Oxygen <=> Pyridoxal phosphate + Ammonia + Hydrogen peroxide (R00277, EC 1.4.3.5). Catalysed by pyridoxamine 5'-phosphate oxidase: 107760107, 107790400; pyridoxal 5'-phosphate synthase / NAD(P)H-hydrate epimerase: 107759856, 107806353, 107826837.
- Pyridoxamine <=> Pyridoxal. Pyridoxamine + H2O + Oxygen <=> Pyridoxal + Ammonia + Hydrogen peroxide (R01710, EC 1.4.3.5). Catalysed by pyridoxamine 5'-phosphate oxidase: 107760107, 107790400; pyridoxal 5'-phosphate synthase / NAD(P)H-hydrate epimerase: 107759856, 107806353, 107826837.
- Pyridoxamine => Pyridoxamine phosphate. ATP + Pyridoxamine <=> ADP + Pyridoxamine phosphate (R02493, EC 2.7.1.35). Catalysed by pyridoxine kinase: 107781750, 107793750.
- Pyridoxamine phosphate => Pyridoxamine. Pyridoxamine + Orthophosphate <=> Pyridoxamine phosphate + H2O (R02494, EC 3.1.3.74). Catalysed by pyridoxal phosphate phosphatase PHOSPHO2: 107764795, psi14B, 107795066, 107808981, 107817132.

## Modules complete in this genome
- Pyridoxal phosphate biosynthesis, R5P + glyceraldehyde-3P + glutamine => pyridoxal-P (M00916)
